Organism: Acinetobacter parvus DSM 16617 = CIP 108168. Proteins placed by automatic annotation (unreviewed entries).

Sub-pathway: L-glutamate 5-semialdehyde from L-glutamate
Step 1 of 2: glutamate 5-kinase (EC 2.7.2.11). Genes: proB (F988_00764, N8QE58)
  L-glutamate + ATP = L-glutamyl 5-phosphate + ADP [RHEA:14877]
Step 2 of 2: glutamate-5-semialdehyde dehydrogenase (EC 1.2.1.41). Genes: proA (F988_00812, N8QEM8), proA (F988_02403, N8RMH7)
  L-glutamate 5-semialdehyde + phosphate + NADP(+) = L-glutamyl 5-phosphate + NADPH + H(+) [RHEA:19541]

Sub-pathway: L-proline from L-glutamate 5-semialdehyde
Step 1 of 1: pyrroline-5-carboxylate reductase (EC 1.5.1.2). Genes: proC (F988_02245, N8QAQ6)
  L-proline + NAD(+) = (S)-1-pyrroline-5-carboxylate + NADH + 2 H(+) [RHEA:14105]
  L-proline + NADP(+) = (S)-1-pyrroline-5-carboxylate + NADPH + 2 H(+) [RHEA:14109]

Pathway: L-proline biosynthesis (amino-acid biosynthesis) in Acinetobacter parvus DSM 16617 = CIP 108168.
